Pathway: Pancreatic secretion - Alexandromys fortis (reed vole)
KEGG pathway mfot04972
Organism: Alexandromys fortis (reed vole) (Eukaryotes > Animals > Mammals > Rodents)
Genes are placed on KEGG's reference pathway by orthology. The organism may not use every step.
Class: Organismal Systems > Digestive system

Interactions and regulation (reference wiring, genes placed by orthology):
- Key: -> activation, -| inhibition, => induced expression, =| repressed expression, --- binding, -+- dissociation, ..> indirect effect, -/- lost interaction, ... state change.
- Acetylcholine -> Chrm3
- Chrm3 -> 126510731 [GNAQ]
- 126510731 [GNAQ] -> Plcb1 group (Plcb1, Plcb4, Plcb2, Plcb3)
- Plcb1 group -> Diacylglycerol; D-myo-Inositol 1,4,5-trisphosphate
- Diacylglycerol -> Prkca/Prkcb/Prkcg
- D-myo-Inositol 1,4,5-trisphosphate -> Itpr1/Itpr2/Itpr3
- Cck is linked to Cckar (relation type not given)
- Cckar -> 126510731 [GNAQ]
- Cckar -> Cd38/Bst1 (indirect effect)
- Cd38/Bst1 -> Cyclic ADP-ribose; Nicotinic acid adenine dinucleotide phosphate
- Cyclic ADP-ribose -> Ryr2
- Nicotinic acid adenine dinucleotide phosphate -> Tpcn2
- Calcium cation ..> Kcnq1
- Calcium cation -> Clca1 group (Clca1, Clca2, Clca4, 126512393 [CLCA3_4], 126512420 [CLCA3_4]); Kcnma1
- Calcium cation -> Ryr2
- Sct is linked to Sctr (relation type not given)
- Sctr -> 126508019 [GNAS]/126508023 [GNAS]
- 126508019 [GNAS]/126508023 [GNAS] -> Adcy1 group (Adcy1, Adcy2, Adcy3, Adcy4, Adcy5, Adcy6, Adcy7, Adcy8, Adcy9)
- Adcy1 group -> 3',5'-Cyclic AMP
- 3',5'-Cyclic AMP -> Kcnma1; Cftr (indirect effect)

Genes:
- 126490690: group 10 secretory phospholipase A2 [K01047; EC 3.1.1.4]
- Pla2g1b (126494304): phospholipase A2 [K01047; EC 3.1.1.4]
- Pla2g3 (126500971): group 3 secretory phospholipase A2 [K01047; EC 3.1.1.4]
- Pla2g12b (126502271): group XIIB secretory phospholipase A2-like protein isoform X1 [K01047; EC 3.1.1.4]
- Pla2g2f (126506753): group IIF secretory phospholipase A2 [K01047; EC 3.1.1.4]
- Pla2g2c (126507761): LOW QUALITY PROTEIN: putative inactive group IIC secretory phospholipase A2 [K01047; EC 3.1.1.4]
- Pla2g2d (126508280): group IID secretory phospholipase A2 [K01047; EC 3.1.1.4]
- Pla2g12a (126508436): group XIIA secretory phospholipase A2 isoform X1 [K01047; EC 3.1.1.4]
- Pla2g5 (126509287): LOW QUALITY PROTEIN: phospholipase A2 group V [K01047; EC 3.1.1.4]
- 126509293: phospholipase A2, membrane associated-like isoform X1 [K01047; EC 3.1.1.4]
- Pla2g2e (126509322): group IIE secretory phospholipase A2 [K01047; EC 3.1.1.4]
- 126509333: phospholipase A2, membrane associated-like [K01047; EC 3.1.1.4]
- 126495664: pancreatic alpha-amylase-like [K01176; EC 3.2.1.1]
- 126495665: pancreatic alpha-amylase-like [K01176; EC 3.2.1.1]
- 126513733: alpha-amylase 1 isoform X1 [K01176; EC 3.2.1.1]
- 126513734: alpha-amylase 1-like [K01176; EC 3.2.1.1]
- 126513735: pancreatic alpha-amylase [K01176; EC 3.2.1.1]
- 126513736: pancreatic alpha-amylase-like [K01176; EC 3.2.1.1]
- 126513737: pancreatic alpha-amylase-like isoform X1 [K01176; EC 3.2.1.1]
- Cd38 (126506475): ADP-ribosyl cyclase/cyclic ADP-ribose hydrolase 1 isoform X1 [K01242; EC 3.2.2.6, 2.4.99.20]
- Cpb1 (126490664): carboxypeptidase B [K01291; EC 3.4.17.2]
- Cpa2 (126501083): carboxypeptidase A2 [K01298; EC 3.4.17.15]
- 126502860: chymotrypsinogen B [K01310; EC 3.4.21.1]
- 126505182: cationic trypsin-3 [K01312; EC 3.4.21.4]
- 126505183: anionic trypsin-2-like [K01312; EC 3.4.21.4]
- 126505184: anionic trypsin-2-like [K01312; EC 3.4.21.4]
- 126505185: trypsin V-A-like [K01312; EC 3.4.21.4]
- 126505186: trypsin-2 [K01312; EC 3.4.21.4]
- 126505187: anionic trypsin-2 isoform X1 [K01312; EC 3.4.21.4]
- 126505189: cationic trypsin-3-like [K01312; EC 3.4.21.4]
- 126505190: anionic trypsin-2-like [K01312; EC 3.4.21.4]
- 126509044: LOW QUALITY PROTEIN: chymotrypsin-like elastase family member 3B [K01345; EC 3.4.21.70]
- 126509572: chymotrypsin-like elastase family member 2A [K01346; EC 3.4.21.71]
- Fxyd2 (126510063): sodium/potassium-transporting ATPase subunit gamma (FXYD domain-containing ion transport regulator 2) [K01538]
- Atp1a3 (126491478): sodium/potassium-transporting ATPase subunit alpha-3 isoform X1 [K01539; EC 7.2.2.13]
- Atp1a2 (126502111): sodium/potassium-transporting ATPase subunit alpha-2 isoform X1 [K01539; EC 7.2.2.13]
- 126502112: sodium/potassium-transporting ATPase subunit alpha-4 [K01539; EC 7.2.2.13]
- Atp1a1 (126510793): sodium/potassium-transporting ATPase subunit alpha-1 [K01539; EC 7.2.2.13]
- Atp1b4 (126494672): sodium/potassium-transporting ATPase subunit beta [K01540]
- Atp1b3 (126510664): sodium/potassium-transporting ATPase subunit beta [K01540]
- Atp1b1 (126511249): sodium/potassium-transporting ATPase subunit beta [K01540]
- Atp1b2 (126513932): sodium/potassium-transporting ATPase subunit beta [K01540]
- Prkca (126514970): protein kinase C alpha type [K02677; EC 2.7.11.13]
- Chrm3 (126501568): muscarinic acetylcholine receptor M3 [K04131]
- Cckar (126506543): cholecystokinin A receptor [K04194]
- Rap1a (126495237): Ras-related protein Rap-1A [K04353]
- Rac1 (126489822): ras-related C3 botulinum toxin substrate 1 isoform X1 [K04392]
- Rhoa (126499773): transforming protein RhoA [K04513]
- 126500660: transforming protein RhoA isoform X1 [K04513]
- 126508779: transforming protein RhoA-like [K04513]
- 126513781: transforming protein RhoA-like isoform X1 [K04513]
- Sctr (126489878): secretin receptor [K04588]
- 126508019: guanine nucleotide-binding protein G(s) subunit alpha [K04632]
- 126508023: guanine nucleotide-binding protein G(s) subunit alpha [K04632]
- 126510731: guanine nucleotide-binding protein G(q) subunit alpha [K04634]
- Kcnq1 (126498258): potassium voltage-gated channel KQT-like subfamily member 1 [K04926]
- Kcnma1 (126491556): potassium large conductance calcium-activated channel subfamily M alpha member 1 [K04936]
- Itpr1 (126490074): inositol 1,4,5-triphosphate receptor type 1 [K04958]
- Itpr2 (126515231): inositol 1,4,5-triphosphate receptor type 2 [K04959]
- Itpr3 (126499493): inositol 1,4,5-triphosphate receptor type 3 [K04960]
- Ryr2 (126501578): ryanodine receptor 2 [K04962]
- Trpc1 (126510657): short transient receptor potential channel 1 isoform X1 [K04964]
- Clca1 (126512422): calcium-activated chloride channel regulator 1 [K05027]
- Clca2 (126512370): calcium-activated chloride channel regulator 2 [K05028]
- 126512393: calcium-activated chloride channel regulator 3A-1-like [K05030]
- 126512420: calcium-activated chloride channel regulator 3A-1-like [K05030]
- Clca4 (126512436): calcium-activated chloride channel regulator 4 [K05030]
- Cftr (126503972): cystic fibrosis transmembrane conductance regulator isoform X1 [K05031; EC 5.6.1.6]
- Cck (126501182): cholecystokinin [K05226]
- Sct (126498730): secretin isoform X1 [K05263]
- Slc9a1 (126506383): sodium/hydrogen exchanger 1 isoform X1 [K05742]
- Atp2b3 (126490252): plasma membrane calcium-transporting ATPase 3 isoform X1 [K05850; EC 7.2.2.10]
- Atp2b1 (126497427): plasma membrane calcium-transporting ATPase 1 isoform X1 [K05850; EC 7.2.2.10]
- Atp2b4 (126505029): LOW QUALITY PROTEIN: plasma membrane calcium-transporting ATPase 4 [K05850; EC 7.2.2.10]
- Atp2b2 (126505475): plasma membrane calcium-transporting ATPase 2 isoform X1 [K05850; EC 7.2.2.10]
- Atp2a1 (126488249): sarcoplasmic/endoplasmic reticulum calcium ATPase 1 isoform X1 [K05853; EC 7.2.2.10]
- Atp2a2 (126511737): sarcoplasmic/endoplasmic reticulum calcium ATPase 2 isoform X1 [K05853; EC 7.2.2.10]
- Atp2a3 (126514016): sarcoplasmic/endoplasmic reticulum calcium ATPase 3 isoform X1 [K05853; EC 7.2.2.10]
- Plcb1 (126494829): 1-phosphatidylinositol 4,5-bisphosphate phosphodiesterase beta-1 isoform X1 [K05858; EC 3.1.4.11]
- Plcb4 (126496688): 1-phosphatidylinositol 4,5-bisphosphate phosphodiesterase beta-4 isoform X1 [K05858; EC 3.1.4.11]
- Plcb2 (126496753): 1-phosphatidylinositol 4,5-bisphosphate phosphodiesterase beta-2 isoform X1 [K05858; EC 3.1.4.11]
- Plcb3 (126498359): 1-phosphatidylinositol 4,5-bisphosphate phosphodiesterase beta-3 [K05858; EC 3.1.4.11]
- Rap1b (126515662): Ras-related protein Rap-1B [K07836]
- Rab3d (126490571): ras-related protein Rab-3D [K07884]
- Rab27b (126488314): ras-related protein Rab-27B isoform X1 [K07886]
- Rab8a (126492230): ras-related protein Rab-8A [K07901]
- Rab11a (126507426): ras-related protein Rab-11A [K07904]
- Adcy1 (126500995): adenylate cyclase type 1 [K08041; EC 4.6.1.1]
- Adcy2 (126503179): adenylate cyclase type 2 [K08042; EC 4.6.1.1]
- Adcy3 (126490736): adenylate cyclase type 3 isoform X1 [K08043; EC 4.6.1.1]
- Adcy4 (126490851): adenylate cyclase type 4 isoform X1 [K08044; EC 4.6.1.1]
- Adcy5 (126512151): adenylate cyclase type 5 [K08045; EC 4.6.1.1]
- Adcy6 (126493775): adenylate cyclase type 6 [K08046; EC 4.6.1.1]
- Adcy7 (126487138): adenylate cyclase type 7 isoform X1 [K08047; EC 4.6.1.1]
- Adcy8 (126503596): adenylate cyclase type 8 [K08048; EC 4.6.1.1]
- Adcy9 (126492532): adenylate cyclase type 9 isoform X1 [K08049; EC 4.6.1.1]
- Cpa1 (126501113): carboxypeptidase A1 [K08779; EC 3.4.17.1]
- Cpa3 (126490663): mast cell carboxypeptidase A [K08780; EC 3.4.17.1]
- Ctrl (126502697): chymotrypsin-like protease [K09632; EC 3.4.21.-]
- Slc12a2 (126487862): solute carrier family 12 (sodium/potassium/chloride transporter), member 2 [K10951]
- Cel (126509273): bile salt-activated lipase [K12298; EC 3.1.1.3, 3.1.1.13]
- Slc4a4 (126506278): solute carrier family 4 (sodium bicarbonate cotransporter), member 4 [K13575]
- Slc4a2 (126489452): solute carrier family 4 (anion exchanger), member 2 [K13855]
- 126504995: pancreatic triacylglycerol lipase [K14073; EC 3.1.1.3]
- 126505159: pancreatic triacylglycerol lipase-like [K14073; EC 3.1.1.3]
- 126505084: inactive pancreatic lipase-related protein 1 [K14074; EC 3.1.1.3]
- 126505095: pancreatic lipase-related protein 2-like [K14075; EC 3.1.1.3]
- Tpcn2 (126498743): two pore calcium channel protein 2 [K14077]
- Slc26a3 (126488692): solute carrier family 26 (chloride anion exchanger), member 3 [K14078]
- Bst1 (126506474): ADP-ribosyl cyclase/cyclic ADP-ribose hydrolase 2 isoform X1 [K18152; EC 3.2.2.6, 2.4.99.20]
- Ca2 (126513412): carbonic anhydrase 2 [K18245; EC 4.2.1.1]
- Prkcb (126502354): protein kinase C beta type isoform X1 [K19662; EC 2.7.11.13]
- Prkcg (126493096): protein kinase C gamma type [K19663; EC 2.7.11.13]
